Hydrogen sulfide biosynthesis in Roseinatronobacter monicus

Class: Sulfur metabolism. Proteins placed by automatic annotation (unreviewed entries).

Sub-pathway: sulfite from sulfate
Step 1 of 3: sulfate adenylyltransferase (EC 2.7.7.4). Genes: cysD (BD293_2378, A0A543KFA2)
  sulfate + ATP + H(+) = adenosine 5'-phosphosulfate + diphosphate [RHEA:18133]
Step 1 of 3: sulfate adenylyltransferase (EC 2.7.7.4); adenylyl-sulfate kinase (EC 2.7.1.25). Genes: cysC (BD293_2379, A0A543KF78)
  sulfate + ATP + H(+) = adenosine 5'-phosphosulfate + diphosphate [RHEA:18133]
  adenosine 5'-phosphosulfate + ATP = 3'-phosphoadenylyl sulfate + ADP + H(+) [RHEA:24152]
